Carbon fixation in photosynthetic organisms - Paenibacillus sabinae
KEGG pathway psab00710
Organism: Paenibacillus sabinae (Prokaryotes > Bacteria > Bacilli > Paenibacillus)
Projected from a reference pathway through KEGG orthologs, so not all of it need apply to this organism.
Class: Metabolism > Energy metabolism

[Reductive pentose phosphate cycle (Calvin cycle) (module M00165, partly present)]
1) CO2 + D-Ribulose 1,5-bisphosphate => 3-Phospho-D-glycerate. Reaction R00024. No gene is listed for this step.
2) 3-Phospho-D-glycerate => 3-Phospho-D-glyceroyl phosphate. ATP + 3-Phospho-D-glycerate <=> ADP + 3-Phospho-D-glyceroyl phosphate (R01512, EC 2.7.2.3). Catalysed by phosphoglycerate kinase: pgk (PSAB_00785).
3) 3-Phospho-D-glyceroyl phosphate => D-Glyceraldehyde 3-phosphate. D-Glyceraldehyde 3-phosphate + Orthophosphate + NAD+ <=> 3-Phospho-D-glyceroyl phosphate + NADH + H+ (R01061, EC 1.2.1.12). Catalysed by glyceraldehyde 3-phosphate dehydrogenase (phosphorylating): PSAB_00780.
4) D-Glyceraldehyde 3-phosphate <=> Glycerone phosphate (R01015, EC 5.3.1.1). Catalysed by triosephosphate isomerase (TIM): PSAB_00790.
5) D-Glyceraldehyde 3-phosphate + Glycerone phosphate => D-Fructose 1,6-bisphosphate. D-Fructose 1,6-bisphosphate <=> Glycerone phosphate + D-Glyceraldehyde 3-phosphate (R01068, EC 4.1.2.13). Catalysed by fructose-bisphosphate aldolase, class II: PSAB_00535.
6) D-Fructose 1,6-bisphosphate => D-Fructose 6-phosphate. D-Fructose 1,6-bisphosphate + H2O <=> D-Fructose 6-phosphate + Orthophosphate (R00762, EC 3.1.3.11). Catalysed by fructose-1,6-bisphosphatase II: glpX (PSAB_05190).
7) D-Fructose 6-phosphate + D-Glyceraldehyde 3-phosphate <=> D-Erythrose 4-phosphate + D-Xylulose 5-phosphate (R01067, EC 2.2.1.1). Catalysed by transketolase: PSAB_06195.
8) D-Erythrose 4-phosphate + Glycerone phosphate => Sedoheptulose 1,7-bisphosphate. Sedoheptulose 1,7-bisphosphate <=> Glycerone phosphate + D-Erythrose 4-phosphate (R01829, EC 4.1.2.13). Catalysed by fructose-bisphosphate aldolase, class II: PSAB_00535.
9) From the product of step 7: D-Erythrose 4-phosphate + D-Fructose 6-phosphate => Sedoheptulose 7-phosphate + D-Glyceraldehyde 3-phosphate. Sedoheptulose 7-phosphate + D-Glyceraldehyde 3-phosphate <=> D-Erythrose 4-phosphate + D-Fructose 6-phosphate (R08575, EC 2.2.1.2). Catalysed by transaldolase: PSAB_11305.
10) From the product of step 8: Sedoheptulose 1,7-bisphosphate => Sedoheptulose 7-phosphate. Reaction R01845. No gene is listed for this step.
11) Sedoheptulose 7-phosphate + D-Glyceraldehyde 3-phosphate <=> D-Ribose 5-phosphate + D-Xylulose 5-phosphate (R01641, EC 2.2.1.1). Catalysed by transketolase: PSAB_06195.
12) D-Ribose 5-phosphate <=> D-Ribulose 5-phosphate (R01056, EC 5.3.1.6). Catalysed by ribose 5-phosphate isomerase A: PSAB_11330, PSAB_15225; ribose 5-phosphate isomerase B: PSAB_05650.
13) From the product of step 11: D-Xylulose 5-phosphate => D-Ribulose 5-phosphate. D-Ribulose 5-phosphate <=> D-Xylulose 5-phosphate (R01529, EC 5.1.3.1). Catalysed by ribulose-phosphate 3-epimerase: PSAB_11150.
14) D-Ribulose 5-phosphate => D-Ribulose 1,5-bisphosphate. Reaction R01523. No gene is listed for this step.

[C4-dicarboxylic acid cycle, NADP - malic enzyme type (module M00172, partly present)]
1) Phosphoenolpyruvate => Oxaloacetate. Orthophosphate + Oxaloacetate <=> H2O + Phosphoenolpyruvate + CO2 (R00345, EC 4.1.1.31). Catalysed by phosphoenolpyruvate carboxylase: PSAB_21425.
2) Oxaloacetate => (S)-Malate. Reaction R00343. No gene is listed for this step.
3) (S)-Malate <=> Pyruvate + CO2. Reaction R00216. No gene is listed for this step.
4) Pyruvate => Phosphoenolpyruvate. ATP + Pyruvate + Orthophosphate <=> AMP + Phosphoenolpyruvate + Diphosphate (R00206, EC 2.7.9.1). Catalysed by pyruvate, orthophosphate dikinase: PSAB_05215.
